MapMan bin: RNA processing > RNA modification > tRNA maturation > tRNA adenine-N6-methyltransferase
Species: Zea mays
Database: MapMan bin assignment (MapMan store resource 537)
Identifier: 16.2.4.4
Parent bin: RNA processing > RNA modification > tRNA maturation

Genes assigned to this bin (1):
- LOC100191276 (uncharacterized LOC100191276)
